A KEGG organism pathway
Organism: Saltatorellus ferox Poly30
Genes are placed on KEGG's reference pathway by orthology. The organism may not use every step.
Only part of this genome's gene assignments is listed here.

[Reactions]
- Succinyl-CoA <=> Succinate. ATP + Succinate + CoA <=> ADP + Orthophosphate + Succinyl-CoA (R00405, EC 6.2.1.5). Catalysed by succinyl-CoA synthetase alpha subunit: sucD (Poly30_26340).
- Fumarate <=> (S)-Malate. (S)-Malate <=> Fumarate + H2O (R01082, EC 4.2.1.2). Catalysed by fumarate hydratase, class II: fumC (Poly30_26190).

This pathway is Citrate cycle (TCA cycle) - Saltatorellus ferox Poly30.
KEGG pathway sfeo00020
Class: Metabolism > Carbohydrate metabolism
